EMBL GEMs Nonlabens dokdonensis DSW 6: Alanine and Aspartate Metabolism
Organism: Nonlabens dokdonensis DSW 6
6 reactions and 8 genes.
The model file names no subsystems; reactions are grouped by the subsystem or pathway that their identifiers have in BiGG, VMH, KEGG or MetaCyc, so a group may be only a fragment of its pathway.

reaction | equation | compartment | EC | gene rule | PMID
ALAR: Alanine racemase | L-Alanine ⇌ D-Alanine | cytosol | 5.1.1.1 | WP_015361956.1 | -
ALATA_L: L-alanine transaminase | 2-Oxoglutarate + L-Alanine ⇌ L-Glutamate + Pyruvate | cytosol | 2.6.1.2 | WP_015361205.1 | -
ASPTA: Aspartate transaminase | 2-Oxoglutarate + L-Aspartate ⇌ L-Glutamate + Oxaloacetate | cytosol | 2.6.1.1 | WP_015361205.1 or WP_015362163.1 or WP_015362480.1 or WP_015362527.1 | -
ASNNpp: L-asparaginase | L-Asparagine + H2O → L-Aspartate + Ammonium | periplasm | 3.5.1.38 | WP_015362552.1 | -
ASNN: L-asparaginase | L-Asparagine + H2O → L-Aspartate + Ammonium | cytosol | 3.5.1.38 | WP_015362552.1 or WP_015364077.1 | -
ASNS1: Asparagine synthase (glutamine-hydrolysing) | L-Aspartate + ATP + L-Glutamine + H2O → AMP + L-Asparagine + L-Glutamate + H+ + Diphosphate | cytosol | 6.3.5.4 | WP_015361217.1 | -